MapMan bin: Coenzyme metabolism > iron-sulfur cluster assembly machinery > mitochondrial ISC system > transfer phase > scaffold protein (ISC-A)
Species: Beta vulgaris
Database: MapMan bin assignment (PLAZA 5.0)
Identifier: 7.11.2.2.1
Parent bin: Coenzyme metabolism > iron-sulfur cluster assembly machinery > mitochondrial ISC system > transfer phase

Genes assigned to this bin (1):
- EL10Ac1g00743
